Arginine biosynthesis in Bacillus cereus ATCC 14579

Genome GCF_000007825.1 (Bacilli); 11 of 12 orthologous groups present.

- ArgA, N-acetylglutamate synthase (COG1246; EC 2.3.1.1): BC_RS04260 (WP_000686664.1, 151 aa), BC_RS14365 (WP_000027166.1, 143 aa), BC_RS18120 (WP_000214342.1, 269 aa), BC_RS23365 (WP_001003091.1, 163 aa), BC_RS26565 (WP_000758437.1, 152 aa)
  L-glutamate + acetyl-CoA = N-acetyl-L-glutamate + CoA + H(+)
- ArgJ, Glutamate N-acetyltransferase (ornithine transacetylase) (COG1364; EC 2.3.1.1;EC 2.3.1.35): BC_RS20615 (WP_000598402.1, 407 aa)
  L-glutamate + acetyl-CoA = N-acetyl-L-glutamate + CoA + H(+); N(2)-acetyl-L-ornithine + L-glutamate = N-acetyl-L-glutamate + L-ornithine
- ArgB, N-acetylglutamate kinase (COG0548; EC 2.7.2.8): BC_RS20610 (WP_001286797.1, 255 aa)
  N-acetyl-L-glutamate + ATP = N-acetyl-L-glutamyl 5-phosphate + ADP
- ArgD, Acetylornithine aminotransferase (COG0160; EC 2.6.1.11): BC_RS01810 (WP_033685433.1, 454 aa)
  N(2)-acetyl-L-ornithine + 2-oxoglutarate = N-acetyl-L-glutamate 5-semialdehyde + L-glutamate
- ArgD, Acetylornithine aminotransferase (COG4992; EC 2.6.1.11;EC 2.6.1.17): BC_RS05750 (WP_000616659.1, 396 aa), BC_RS15055 (WP_000887931.1, 405 aa), BC_RS20605 (WP_000200540.1, 386 aa)
  N(2)-acetyl-L-ornithine + 2-oxoglutarate = N-acetyl-L-glutamate 5-semialdehyde + L-glutamate; N-succinyl-(2S,6S)-2,6-diaminopimelate + 2-oxoglutarate = (S)-2-succinylamino-6-oxoheptanedioate + L-glutamate
- ArgE, Acetylornithine deacetylase (COG0624; EC 3.5.1.16): BC_RS02405 (WP_100655091.1, 440 aa), BC_RS11270 (WP_000436698.1, 422 aa), BC_RS23460 (WP_001274260.1, 468 aa)
  N(2)-acetyl-L-ornithine + H2O = L-ornithine + acetate
- CarA, Carbamoylphosphate synthase small subunit (COG0505; EC 6.3.5.5): BC_RS19385 (WP_000828686.1, 365 aa)
  hydrogencarbonate + L-glutamine + 2 ATP + H2O = carbamoyl phosphate + L-glutamate + 2 ADP + phosphate + 2 H(+)
- CarB, Carbamoylphosphate synthase large subunit (COG0458; EC 6.3.5.5): BC_RS19380 (WP_001126101.1, 1072 aa)
  hydrogencarbonate + L-glutamine + 2 ATP + H2O = carbamoyl phosphate + L-glutamate + 2 ADP + phosphate + 2 H(+)
- ArgF, Ornithine carbamoyltransferase (COG0078; EC 2.1.3.3): BC_RS02060 (WP_000930289.1, 332 aa), BC_RS20600 (WP_000108862.1, 316 aa)
  carbamoyl phosphate + L-ornithine = L-citrulline + phosphate + H(+)
- ArgG, Argininosuccinate synthase (COG0137; EC 6.3.4.5): BC_RS23110 (WP_000412315.1, 401 aa)
  L-citrulline + L-aspartate + ATP = 2-(N(omega)-L-arginino)succinate + AMP + diphosphate + H(+)
- ArgH, Argininosuccinate lyase (COG0165; EC 4.3.2.1): BC_RS17695 (WP_000813966.1, 502 aa), BC_RS23105 (WP_000041296.1, 462 aa)
  2-(N(omega)-L-arginino)succinate = fumarate + L-arginine
Not found in this genome: ArgC (COG0002)
